Organism: Paraneptunicella aestuarii NBU2194, genome GCF_019900845.1 (Gammaproteobacteria); 14 of 14 orthologous groups of one pathway present.

- GlnS, Glutamyl-tRNA synthetase (COG0008; EC 6.1.1.17): KIH87_RS08245 (WP_232361053.1, 553 aa), KIH87_RS11660 (WP_232358040.1, 469 aa), KIH87_RS17860 (WP_232359203.1, 318 aa)
  tRNA(Glu) + L-glutamate + ATP = L-glutamyl-tRNA(Glu) + AMP + diphosphate
- HemA, Glutamyl-tRNA reductase (COG0373; EC 1.2.1.70): KIH87_RS07520 (WP_232360912.1, 418 aa)
  (S)-4-amino-5-oxopentanoate + tRNA(Glu) + NADP(+) = L-glutamyl-tRNA(Glu) + NADPH + H(+)
- HemL, Glutamate-1-semialdehyde aminotransferase (COG0001; EC 5.4.3.8): KIH87_RS12155 (WP_232358133.1, 590 aa), KIH87_RS16460 (WP_232358945.1, 428 aa)
  (S)-4-amino-5-oxopentanoate = 5-aminolevulinate
- HemB, Delta-aminolevulinic acid dehydratase (porphobilinogen synthase) (COG0113; EC 4.2.1.24): KIH87_RS18985 (WP_232361525.1, 322 aa)
  2 5-aminolevulinate = porphobilinogen + 2 H2O + H(+)
- HemC, Porphobilinogen deaminase (COG0181; EC 2.5.1.61): KIH87_RS17025 (WP_232359055.1, 309 aa)
  4 porphobilinogen + H2O = hydroxymethylbilane + 4 NH4(+)
- HemD, Uroporphyrinogen-III synthase (COG1587; EC 4.2.1.75): KIH87_RS17020 (WP_232359054.1, 256 aa)
  hydroxymethylbilane = uroporphyrinogen III + H2O
- HemE, Uroporphyrinogen-III decarboxylase (COG0407; EC 4.1.1.37): KIH87_RS00880 (WP_232359656.1, 354 aa)
  uroporphyrinogen III + 4 H(+) = coproporphyrinogen III + 4 CO2
- HemF, Coproporphyrinogen III oxidase, oxygen-dependent (COG0408; EC 1.3.3.3): KIH87_RS00120 (WP_232359519.1, 309 aa)
  coproporphyrinogen III + O2 + 2 H(+) = protoporphyrinogen IX + 2 CO2 + 2 H2O
- HemN, Coproporphyrinogen III oxidase, SAM-dependent (COG0635; EC 1.3.98.3): KIH87_RS14860 (WP_232358636.1, 381 aa), KIH87_RS18380 (WP_232359304.1, 461 aa)
  coproporphyrinogen III + 2 S-adenosyl-L-methionine = protoporphyrinogen IX + 2 5'-deoxyadenosine + 2 L-methionine + 2 CO2
- FldA, Protoporphyrinogen IX dehydrogenase (menaquionone) (COG0716; EC 1.3.5.3): KIH87_RS04300 (WP_232360305.1, 188 aa), KIH87_RS04890 (WP_232360418.1, 147 aa), KIH87_RS10995 (WP_232357926.1, 174 aa), KIH87_RS19325 (WP_232359487.1, 148 aa)
  protoporphyrinogen IX + 3 a quinone = protoporphyrin IX + 3 a quinol
- HemY, Protoporphyrinogen IX oxidase (COG1232; EC 1.3.3.4): KIH87_RS04775 (WP_232360396.1, 460 aa)
  protoporphyrinogen IX + 3 O2 = protoporphyrin IX + 3 H2O2
- HemJ, Protoporphyrinogen oxidase HemJ (COG1981; EC 1.3.99.-): KIH87_RS16420 (WP_232358937.1, 143 aa)
- HemH, Protoheme ferro-lyase (ferrochelatase) (COG0276; EC 4.99.1.1): KIH87_RS17220 (WP_232359089.1, 364 aa)
- CysG2, Siroheme synthase (precorrin-2 oxidase/ferrochelatase domain) (COG1648; EC 1.3.1.76): KIH87_RS02580 (WP_232359983.1, 470 aa)
  precorrin-2 + NAD(+) = sirohydrochlorin + NADH + 2 H(+)

Pathway or system: Heme biosynthesis.
